A KEGG organism pathway
Organism: Brucepastera parasyntrophica (Prokaryotes > Bacteria > Spirochaetota > Brucepastera)
Projected from a reference pathway through KEGG orthologs, so not all of it need apply to this organism.

[Reaction sequence 1 (genes listed for only part of it)]
(1) Oxaloacetate + Acetyl-CoA <=> Citrate. Citrate + CoA <=> Acetyl-CoA + H2O + Oxaloacetate (R00351, EC 2.3.3.5). Catalysed by 2-methylcitrate synthase: K7I13_13240.
(2) Citrate <=> Isocitrate. Reaction R01325 then R01900 or R01324. No gene is listed for this step.
(3) Isocitrate => 2-Oxoglutarate. Isocitrate + NADP+ <=> Oxalosuccinate + NADPH + H+ (R01899, EC 1.1.1.42). Catalysed by isocitrate dehydrogenase: K7I13_13265. Then: Oxalosuccinate <=> 2-Oxoglutarate + CO2 (R00268, EC 1.1.1.42). Catalysed by isocitrate dehydrogenase: K7I13_13265. Alternatively: Isocitrate + NADP+ <=> 2-Oxoglutarate + CO2 + NADPH + H+ (R00267, EC 1.1.1.42). Catalysed by isocitrate dehydrogenase: K7I13_13265.

[Further reactions]
- Fumarate <=> (S)-Malate. (S)-Malate <=> Fumarate + H2O (R01082, EC 4.2.1.2). Catalysed by fumarate hydratase, class I: K7I13_14790.
- Pyruvate <=> Acetyl-CoA. 2 Reduced ferredoxin + Acetyl-CoA + CO2 + 2 H+ <=> 2 Oxidized ferredoxin + Pyruvate + CoA (R01196, EC 1.2.7.1). Catalysed by pyruvate-ferredoxin/flavodoxin oxidoreductase: nifJ (K7I13_10620).

The pathway described above: Citrate cycle (TCA cycle) - Brucepastera parasyntrophica
KEGG pathway bpaa00020
Class: Metabolism > Carbohydrate metabolism

[Modules complete in this genome]
- Citrate cycle, first carbon oxidation, oxaloacetate => 2-oxoglutarate (M00010)
- Pyruvate oxidation, pyruvate => acetyl-CoA (M00307)
